L-methionine biosynthesis via salvage pathway in Lihuaxuella thermophila

Class: Amino-acid biosynthesis. Proteins placed by automatic annotation (unreviewed entries).

Sub-pathway: S-methyl-5-thio-alpha-D-ribose 1-phosphate from S-methyl-5'-thioadenosine (hydrolase route)
Step 2 of 2: S-methyl-5-thioribose kinase (EC 2.7.1.100). Genes: mtnK (SAMN05444955_12230, A0A1H8J7G7)
  5-(methylsulfanyl)-D-ribose + ATP = 5-(methylsulfanyl)-alpha-D-ribose 1-phosphate + ADP + H(+) [RHEA:22312]

Sub-pathway: L-methionine from S-methyl-5-thio-alpha-D-ribose 1-phosphate
Step 1 of 6: S-methyl-5-thioribose-1-phosphate isomerase (EC 5.3.1.23). Genes: mtnA (SAMN05444955_12229, A0A1H8J7V9)
  5-(methylsulfanyl)-alpha-D-ribose 1-phosphate = 5-(methylsulfanyl)-D-ribulose 1-phosphate [RHEA:19989]
Step 2 of 6: methylthioribulose 1-phosphate dehydratase (EC 4.2.1.109). Genes: mtnB (SAMN05444955_12232, A0A1H8J843)
  5-(methylsulfanyl)-D-ribulose 1-phosphate = 5-methylsulfanyl-2,3-dioxopentyl phosphate + H2O [RHEA:15549]
Step 4 of 6: 2-hydroxy-3-keto-5-methylthiopentenyl-1-phosphate phosphatase (EC 3.1.3.87). Genes: mtnX (SAMN05444955_12233, A0A1H8J930)
  2-hydroxy-5-methylsulfanyl-3-oxopent-1-enyl phosphate + H2O = 1,2-dihydroxy-5-(methylsulfanyl)pent-1-en-3-one + phosphate [RHEA:14481]
Step 5 of 6: acireductone dioxygenase (Ni(2+)-requiring) (EC 1.13.11.53); acireductone dioxygenase (Fe(2+)-requiring) (EC 1.13.11.54). Genes: mtnD (SAMN05444955_12231, A0A1H8J7G5)
  1,2-dihydroxy-5-(methylsulfanyl)pent-1-en-3-one + O2 = 3-(methylsulfanyl)propanoate + CO + formate + 2 H(+) [RHEA:14161]
  1,2-dihydroxy-5-(methylsulfanyl)pent-1-en-3-one + O2 = 4-methylsulfanyl-2-oxobutanoate + formate + 2 H(+) [RHEA:24504]

Not placed at a step:
Other members. Genes: SAMN05444955_101141 (A0A1H8AJE6)
